Phosphatidylserine biosynthesis in Atta colombica

Class: Phospholipid metabolism. Proteins placed by automatic annotation (unreviewed entries).

Member: L-serine-phosphatidylethanolamine phosphatidyltransferase (EC 2.7.8.29). Genes: ALC53_04495 (A0A195BLS2)
  a 1,2-diacyl-sn-glycero-3-phosphoethanolamine + L-serine = a 1,2-diacyl-sn-glycero-3-phospho-L-serine + ethanolamine [RHEA:27606]
